Organism: Brevibacterium yomogidense. Proteins placed by automatic annotation (unreviewed entries).

Sub-pathway: chorismate from D-erythrose 4-phosphate and phosphoenolpyruvate
Step 1 of 7: 3-deoxy-7-phosphoheptulonate synthase (EC 2.5.1.54). Genes: FM105_07780 (A0A1X6XF04)
  D-erythrose 4-phosphate + phosphoenolpyruvate + H2O = 7-phospho-2-dehydro-3-deoxy-D-arabino-heptonate + phosphate [RHEA:14717]
Step 2 of 7: 3-dehydroquinate synthase (EC 4.2.3.4). Genes: aroB (FM105_08570, A0A1X6XG39)
  7-phospho-2-dehydro-3-deoxy-D-arabino-heptonate = 3-dehydroquinate + phosphate [RHEA:21968]
Step 3 of 7: 3-dehydroquinate dehydratase (EC 4.2.1.10). Genes: aroD (FM105_06095, A0A1X6XC14)
  3-dehydroquinate = 3-dehydroshikimate + H2O [RHEA:21096]
Step 4 of 7: shikimate dehydrogenase (NADP(+)) (EC 1.1.1.25). Genes: aroE (FM105_02545, A0A1X6WZG2)
  shikimate + NADP(+) = 3-dehydroshikimate + NADPH + H(+) [RHEA:17737]
Step 5 of 7: shikimate kinase (EC 2.7.1.71). Genes: aroK (FM105_08565, A0A1X6XGH4)
  shikimate + ATP = 3-phosphoshikimate + ADP + H(+) [RHEA:13121]
Step 6 of 7: 3-phosphoshikimate 1-carboxyvinyltransferase (EC 2.5.1.19). Genes: aroA (FM105_12420, A0A1X6XLP7)
  3-phosphoshikimate + phosphoenolpyruvate = 5-O-(1-carboxyvinyl)-3-phosphoshikimate + phosphate [RHEA:21256]
Step 7 of 7: chorismate synthase (EC 4.2.3.5). Genes: aroC (FM105_08560, A0A1X6XGD9)
  5-O-(1-carboxyvinyl)-3-phosphoshikimate = chorismate + phosphate [RHEA:21020]

Pathway: chorismate biosynthesis (metabolic intermediate biosynthesis) in Brevibacterium yomogidense.
